Tp57577_TGAC_v2_gene4664 targets
Trifolium pratense, PlantRegMap

Method: promoter scan with the factor's binding motif, no further support

Genes with the motif in their promoter (550):
Tp57577_TGAC_v2_gene10015, Tp57577_TGAC_v2_gene10031, Tp57577_TGAC_v2_gene10102, Tp57577_TGAC_v2_gene10111, Tp57577_TGAC_v2_gene10207, Tp57577_TGAC_v2_gene10212, Tp57577_TGAC_v2_gene10228, Tp57577_TGAC_v2_gene10229, Tp57577_TGAC_v2_gene10611, Tp57577_TGAC_v2_gene10664, Tp57577_TGAC_v2_gene10785, Tp57577_TGAC_v2_gene10962, Tp57577_TGAC_v2_gene11034, Tp57577_TGAC_v2_gene11130, Tp57577_TGAC_v2_gene11140, Tp57577_TGAC_v2_gene11316, Tp57577_TGAC_v2_gene11328, Tp57577_TGAC_v2_gene11521, Tp57577_TGAC_v2_gene11593, Tp57577_TGAC_v2_gene11616, Tp57577_TGAC_v2_gene11619, Tp57577_TGAC_v2_gene11642, Tp57577_TGAC_v2_gene11709, Tp57577_TGAC_v2_gene11790, Tp57577_TGAC_v2_gene11812,
Tp57577_TGAC_v2_gene11866, Tp57577_TGAC_v2_gene11868, Tp57577_TGAC_v2_gene11899, Tp57577_TGAC_v2_gene11920, Tp57577_TGAC_v2_gene11934, Tp57577_TGAC_v2_gene12144, Tp57577_TGAC_v2_gene12158, Tp57577_TGAC_v2_gene12159, Tp57577_TGAC_v2_gene12306, Tp57577_TGAC_v2_gene1236, Tp57577_TGAC_v2_gene12375, Tp57577_TGAC_v2_gene12430, Tp57577_TGAC_v2_gene12528, Tp57577_TGAC_v2_gene12644, Tp57577_TGAC_v2_gene12766, Tp57577_TGAC_v2_gene12876, Tp57577_TGAC_v2_gene12985, Tp57577_TGAC_v2_gene13158, Tp57577_TGAC_v2_gene13202, Tp57577_TGAC_v2_gene13240, Tp57577_TGAC_v2_gene13242, Tp57577_TGAC_v2_gene13269, Tp57577_TGAC_v2_gene13270, Tp57577_TGAC_v2_gene13362, Tp57577_TGAC_v2_gene13432,
Tp57577_TGAC_v2_gene13441, Tp57577_TGAC_v2_gene13448, Tp57577_TGAC_v2_gene13450, Tp57577_TGAC_v2_gene13476, Tp57577_TGAC_v2_gene13480, Tp57577_TGAC_v2_gene13524, Tp57577_TGAC_v2_gene13574, Tp57577_TGAC_v2_gene13591, Tp57577_TGAC_v2_gene13610, Tp57577_TGAC_v2_gene13621, Tp57577_TGAC_v2_gene1366, Tp57577_TGAC_v2_gene13696, Tp57577_TGAC_v2_gene13714, Tp57577_TGAC_v2_gene13784, Tp57577_TGAC_v2_gene13799, Tp57577_TGAC_v2_gene13893, Tp57577_TGAC_v2_gene14087, Tp57577_TGAC_v2_gene14151, Tp57577_TGAC_v2_gene14202, Tp57577_TGAC_v2_gene14274, Tp57577_TGAC_v2_gene14444, Tp57577_TGAC_v2_gene14497, Tp57577_TGAC_v2_gene14501, Tp57577_TGAC_v2_gene14569, Tp57577_TGAC_v2_gene14605,
Tp57577_TGAC_v2_gene14674, Tp57577_TGAC_v2_gene14807, Tp57577_TGAC_v2_gene14816, Tp57577_TGAC_v2_gene14841, Tp57577_TGAC_v2_gene14898, Tp57577_TGAC_v2_gene14899, Tp57577_TGAC_v2_gene1495, Tp57577_TGAC_v2_gene14959, Tp57577_TGAC_v2_gene15057, Tp57577_TGAC_v2_gene1511, Tp57577_TGAC_v2_gene15264, Tp57577_TGAC_v2_gene15327, Tp57577_TGAC_v2_gene15336, Tp57577_TGAC_v2_gene15346, Tp57577_TGAC_v2_gene15381, Tp57577_TGAC_v2_gene15453, Tp57577_TGAC_v2_gene15473, Tp57577_TGAC_v2_gene15668, Tp57577_TGAC_v2_gene15711, Tp57577_TGAC_v2_gene15737, Tp57577_TGAC_v2_gene15812, Tp57577_TGAC_v2_gene15829, Tp57577_TGAC_v2_gene15882, Tp57577_TGAC_v2_gene15894, Tp57577_TGAC_v2_gene15905,
Tp57577_TGAC_v2_gene15950, Tp57577_TGAC_v2_gene16011, Tp57577_TGAC_v2_gene16022, Tp57577_TGAC_v2_gene1606, Tp57577_TGAC_v2_gene161, Tp57577_TGAC_v2_gene16191, Tp57577_TGAC_v2_gene16201, Tp57577_TGAC_v2_gene16269, Tp57577_TGAC_v2_gene16339, Tp57577_TGAC_v2_gene16423, Tp57577_TGAC_v2_gene16447, Tp57577_TGAC_v2_gene16504, Tp57577_TGAC_v2_gene16581, Tp57577_TGAC_v2_gene166, Tp57577_TGAC_v2_gene16625, Tp57577_TGAC_v2_gene16691, Tp57577_TGAC_v2_gene16835, Tp57577_TGAC_v2_gene16850, Tp57577_TGAC_v2_gene16853, Tp57577_TGAC_v2_gene16878, Tp57577_TGAC_v2_gene16917, Tp57577_TGAC_v2_gene17130, Tp57577_TGAC_v2_gene1714, Tp57577_TGAC_v2_gene17282, Tp57577_TGAC_v2_gene17365,
Tp57577_TGAC_v2_gene17427, Tp57577_TGAC_v2_gene1755, Tp57577_TGAC_v2_gene17553, Tp57577_TGAC_v2_gene17653, Tp57577_TGAC_v2_gene17666, Tp57577_TGAC_v2_gene17726, Tp57577_TGAC_v2_gene17798, Tp57577_TGAC_v2_gene17934, Tp57577_TGAC_v2_gene17941, Tp57577_TGAC_v2_gene18077, Tp57577_TGAC_v2_gene18080, Tp57577_TGAC_v2_gene18088, Tp57577_TGAC_v2_gene18105, Tp57577_TGAC_v2_gene18139, Tp57577_TGAC_v2_gene18321, Tp57577_TGAC_v2_gene18463, Tp57577_TGAC_v2_gene18507, Tp57577_TGAC_v2_gene18539, Tp57577_TGAC_v2_gene18561, Tp57577_TGAC_v2_gene18620, Tp57577_TGAC_v2_gene18689, Tp57577_TGAC_v2_gene18800, Tp57577_TGAC_v2_gene18802, Tp57577_TGAC_v2_gene18809, Tp57577_TGAC_v2_gene18819,
Tp57577_TGAC_v2_gene18822, Tp57577_TGAC_v2_gene18912, Tp57577_TGAC_v2_gene18973, Tp57577_TGAC_v2_gene19102, Tp57577_TGAC_v2_gene19246, Tp57577_TGAC_v2_gene19299, Tp57577_TGAC_v2_gene19479, Tp57577_TGAC_v2_gene19495, Tp57577_TGAC_v2_gene19525, Tp57577_TGAC_v2_gene19532, Tp57577_TGAC_v2_gene19587, Tp57577_TGAC_v2_gene19640, Tp57577_TGAC_v2_gene19766, Tp57577_TGAC_v2_gene1987, Tp57577_TGAC_v2_gene19880, Tp57577_TGAC_v2_gene19924, Tp57577_TGAC_v2_gene19941, Tp57577_TGAC_v2_gene20029, Tp57577_TGAC_v2_gene2016, Tp57577_TGAC_v2_gene20381, Tp57577_TGAC_v2_gene20447, Tp57577_TGAC_v2_gene20566, Tp57577_TGAC_v2_gene20748, Tp57577_TGAC_v2_gene20787, Tp57577_TGAC_v2_gene20918,
Tp57577_TGAC_v2_gene21030, Tp57577_TGAC_v2_gene21085, Tp57577_TGAC_v2_gene21146, Tp57577_TGAC_v2_gene21220, Tp57577_TGAC_v2_gene2124, Tp57577_TGAC_v2_gene21243, Tp57577_TGAC_v2_gene21264, Tp57577_TGAC_v2_gene21265, Tp57577_TGAC_v2_gene21359, Tp57577_TGAC_v2_gene21439, Tp57577_TGAC_v2_gene21522, Tp57577_TGAC_v2_gene21549, Tp57577_TGAC_v2_gene2161, Tp57577_TGAC_v2_gene21655, Tp57577_TGAC_v2_gene21696, Tp57577_TGAC_v2_gene21763, Tp57577_TGAC_v2_gene21824, Tp57577_TGAC_v2_gene21826, Tp57577_TGAC_v2_gene22052, Tp57577_TGAC_v2_gene22133, Tp57577_TGAC_v2_gene2221, Tp57577_TGAC_v2_gene22246, Tp57577_TGAC_v2_gene22299, Tp57577_TGAC_v2_gene22371, Tp57577_TGAC_v2_gene22404,
Tp57577_TGAC_v2_gene22573, Tp57577_TGAC_v2_gene22606, Tp57577_TGAC_v2_gene22698, Tp57577_TGAC_v2_gene22703, Tp57577_TGAC_v2_gene22706, Tp57577_TGAC_v2_gene22767, Tp57577_TGAC_v2_gene22842, Tp57577_TGAC_v2_gene22999, Tp57577_TGAC_v2_gene23080, Tp57577_TGAC_v2_gene23083, Tp57577_TGAC_v2_gene23088, Tp57577_TGAC_v2_gene23195, Tp57577_TGAC_v2_gene23263, Tp57577_TGAC_v2_gene23352, Tp57577_TGAC_v2_gene23549, Tp57577_TGAC_v2_gene23577, Tp57577_TGAC_v2_gene23587, Tp57577_TGAC_v2_gene2367, Tp57577_TGAC_v2_gene23717, Tp57577_TGAC_v2_gene23767, Tp57577_TGAC_v2_gene2377, Tp57577_TGAC_v2_gene23852, Tp57577_TGAC_v2_gene24003, Tp57577_TGAC_v2_gene24152, Tp57577_TGAC_v2_gene2417,
Tp57577_TGAC_v2_gene24171, Tp57577_TGAC_v2_gene24322, Tp57577_TGAC_v2_gene24353, Tp57577_TGAC_v2_gene2460, Tp57577_TGAC_v2_gene24675, Tp57577_TGAC_v2_gene24825, Tp57577_TGAC_v2_gene24875, Tp57577_TGAC_v2_gene25086, Tp57577_TGAC_v2_gene25236, Tp57577_TGAC_v2_gene25489, Tp57577_TGAC_v2_gene25588, Tp57577_TGAC_v2_gene25606, Tp57577_TGAC_v2_gene25756, Tp57577_TGAC_v2_gene25776, Tp57577_TGAC_v2_gene25890, Tp57577_TGAC_v2_gene25922, Tp57577_TGAC_v2_gene26068, Tp57577_TGAC_v2_gene26364, Tp57577_TGAC_v2_gene26371, Tp57577_TGAC_v2_gene26806, Tp57577_TGAC_v2_gene26924, Tp57577_TGAC_v2_gene2699, Tp57577_TGAC_v2_gene26992, Tp57577_TGAC_v2_gene27007, Tp57577_TGAC_v2_gene27075,
Tp57577_TGAC_v2_gene27119, Tp57577_TGAC_v2_gene27151, Tp57577_TGAC_v2_gene27189, Tp57577_TGAC_v2_gene27266, Tp57577_TGAC_v2_gene27285, Tp57577_TGAC_v2_gene27293, Tp57577_TGAC_v2_gene27372, Tp57577_TGAC_v2_gene27386, Tp57577_TGAC_v2_gene27480, Tp57577_TGAC_v2_gene27508, Tp57577_TGAC_v2_gene27510, Tp57577_TGAC_v2_gene27629, Tp57577_TGAC_v2_gene27711, Tp57577_TGAC_v2_gene27712, Tp57577_TGAC_v2_gene2773, Tp57577_TGAC_v2_gene27773, Tp57577_TGAC_v2_gene27793, Tp57577_TGAC_v2_gene27796, Tp57577_TGAC_v2_gene27927, Tp57577_TGAC_v2_gene2793, Tp57577_TGAC_v2_gene28055, Tp57577_TGAC_v2_gene2810, Tp57577_TGAC_v2_gene28165, Tp57577_TGAC_v2_gene28178, Tp57577_TGAC_v2_gene28449,
Tp57577_TGAC_v2_gene28483, Tp57577_TGAC_v2_gene28527, Tp57577_TGAC_v2_gene28537, Tp57577_TGAC_v2_gene28583, Tp57577_TGAC_v2_gene28664, Tp57577_TGAC_v2_gene28717, Tp57577_TGAC_v2_gene28734, Tp57577_TGAC_v2_gene28755, Tp57577_TGAC_v2_gene28781, Tp57577_TGAC_v2_gene2885, Tp57577_TGAC_v2_gene28943, Tp57577_TGAC_v2_gene29105, Tp57577_TGAC_v2_gene29163, Tp57577_TGAC_v2_gene2923, Tp57577_TGAC_v2_gene29366, Tp57577_TGAC_v2_gene29399, Tp57577_TGAC_v2_gene294, Tp57577_TGAC_v2_gene2940, Tp57577_TGAC_v2_gene29470, Tp57577_TGAC_v2_gene29622, Tp57577_TGAC_v2_gene29658, Tp57577_TGAC_v2_gene29697, Tp57577_TGAC_v2_gene29698, Tp57577_TGAC_v2_gene29748, Tp57577_TGAC_v2_gene29756,
Tp57577_TGAC_v2_gene29803, Tp57577_TGAC_v2_gene29823, Tp57577_TGAC_v2_gene29855, Tp57577_TGAC_v2_gene29895, Tp57577_TGAC_v2_gene2991, Tp57577_TGAC_v2_gene30010, Tp57577_TGAC_v2_gene30060, Tp57577_TGAC_v2_gene30087, Tp57577_TGAC_v2_gene30226, Tp57577_TGAC_v2_gene30234, Tp57577_TGAC_v2_gene30252, Tp57577_TGAC_v2_gene30265, Tp57577_TGAC_v2_gene30550, Tp57577_TGAC_v2_gene30601, Tp57577_TGAC_v2_gene30602, Tp57577_TGAC_v2_gene30687, Tp57577_TGAC_v2_gene30955, Tp57577_TGAC_v2_gene30971, Tp57577_TGAC_v2_gene31014, Tp57577_TGAC_v2_gene31053, Tp57577_TGAC_v2_gene31206, Tp57577_TGAC_v2_gene3132, Tp57577_TGAC_v2_gene31564, Tp57577_TGAC_v2_gene31577, Tp57577_TGAC_v2_gene31601,
Tp57577_TGAC_v2_gene31702, Tp57577_TGAC_v2_gene31778, Tp57577_TGAC_v2_gene3181, Tp57577_TGAC_v2_gene31847, Tp57577_TGAC_v2_gene3191, Tp57577_TGAC_v2_gene31961, Tp57577_TGAC_v2_gene31974, Tp57577_TGAC_v2_gene32099, Tp57577_TGAC_v2_gene32110, Tp57577_TGAC_v2_gene32127, Tp57577_TGAC_v2_gene32240, Tp57577_TGAC_v2_gene32260, Tp57577_TGAC_v2_gene32340, Tp57577_TGAC_v2_gene32564, Tp57577_TGAC_v2_gene32604, Tp57577_TGAC_v2_gene32700, Tp57577_TGAC_v2_gene32835, Tp57577_TGAC_v2_gene32931, Tp57577_TGAC_v2_gene33007, Tp57577_TGAC_v2_gene33111, Tp57577_TGAC_v2_gene33351, Tp57577_TGAC_v2_gene33738, Tp57577_TGAC_v2_gene33766, Tp57577_TGAC_v2_gene33897, Tp57577_TGAC_v2_gene34075,
Tp57577_TGAC_v2_gene3408, Tp57577_TGAC_v2_gene34106, Tp57577_TGAC_v2_gene34171, Tp57577_TGAC_v2_gene34229, Tp57577_TGAC_v2_gene34230, Tp57577_TGAC_v2_gene34293, Tp57577_TGAC_v2_gene34465, Tp57577_TGAC_v2_gene34516, Tp57577_TGAC_v2_gene34806, Tp57577_TGAC_v2_gene34809, Tp57577_TGAC_v2_gene34850, Tp57577_TGAC_v2_gene34945, Tp57577_TGAC_v2_gene34966, Tp57577_TGAC_v2_gene35080, Tp57577_TGAC_v2_gene35091, Tp57577_TGAC_v2_gene35123, Tp57577_TGAC_v2_gene35188, Tp57577_TGAC_v2_gene35210, Tp57577_TGAC_v2_gene35326, Tp57577_TGAC_v2_gene35334, Tp57577_TGAC_v2_gene35377, Tp57577_TGAC_v2_gene35378, Tp57577_TGAC_v2_gene35437, Tp57577_TGAC_v2_gene35474, Tp57577_TGAC_v2_gene35557,
Tp57577_TGAC_v2_gene35672, Tp57577_TGAC_v2_gene35839, Tp57577_TGAC_v2_gene35879, Tp57577_TGAC_v2_gene3596, Tp57577_TGAC_v2_gene36090, Tp57577_TGAC_v2_gene36115, Tp57577_TGAC_v2_gene36134, Tp57577_TGAC_v2_gene36304, Tp57577_TGAC_v2_gene36309, Tp57577_TGAC_v2_gene36345, Tp57577_TGAC_v2_gene36380, Tp57577_TGAC_v2_gene36423, Tp57577_TGAC_v2_gene36566, Tp57577_TGAC_v2_gene3657, Tp57577_TGAC_v2_gene36775, Tp57577_TGAC_v2_gene36779, Tp57577_TGAC_v2_gene36843, Tp57577_TGAC_v2_gene36869, Tp57577_TGAC_v2_gene36876, Tp57577_TGAC_v2_gene36884, Tp57577_TGAC_v2_gene36931, Tp57577_TGAC_v2_gene36949, Tp57577_TGAC_v2_gene37055, Tp57577_TGAC_v2_gene37061, Tp57577_TGAC_v2_gene37152,
Tp57577_TGAC_v2_gene37222, Tp57577_TGAC_v2_gene3724, Tp57577_TGAC_v2_gene37287, Tp57577_TGAC_v2_gene37350, Tp57577_TGAC_v2_gene37372, Tp57577_TGAC_v2_gene37378, Tp57577_TGAC_v2_gene37408, Tp57577_TGAC_v2_gene37414, Tp57577_TGAC_v2_gene37497, Tp57577_TGAC_v2_gene37556, Tp57577_TGAC_v2_gene37620, Tp57577_TGAC_v2_gene37640, Tp57577_TGAC_v2_gene37784, Tp57577_TGAC_v2_gene37890, Tp57577_TGAC_v2_gene37990, Tp57577_TGAC_v2_gene3805, Tp57577_TGAC_v2_gene3810, Tp57577_TGAC_v2_gene38212, Tp57577_TGAC_v2_gene38242, Tp57577_TGAC_v2_gene383, Tp57577_TGAC_v2_gene38452, Tp57577_TGAC_v2_gene3848, Tp57577_TGAC_v2_gene38483, Tp57577_TGAC_v2_gene38484, Tp57577_TGAC_v2_gene38669,
Tp57577_TGAC_v2_gene38700, Tp57577_TGAC_v2_gene38887, Tp57577_TGAC_v2_gene38948, Tp57577_TGAC_v2_gene38967, Tp57577_TGAC_v2_gene38968, Tp57577_TGAC_v2_gene39024, Tp57577_TGAC_v2_gene39124, Tp57577_TGAC_v2_gene39135, Tp57577_TGAC_v2_gene39176, Tp57577_TGAC_v2_gene39354, Tp57577_TGAC_v2_gene39431, Tp57577_TGAC_v2_gene39457, Tp57577_TGAC_v2_gene39531, Tp57577_TGAC_v2_gene39636, Tp57577_TGAC_v2_gene39653, Tp57577_TGAC_v2_gene39686, Tp57577_TGAC_v2_gene39697, Tp57577_TGAC_v2_gene39712, Tp57577_TGAC_v2_gene39745, Tp57577_TGAC_v2_gene39936, Tp57577_TGAC_v2_gene39981, Tp57577_TGAC_v2_gene39983, Tp57577_TGAC_v2_gene40148, Tp57577_TGAC_v2_gene40175, Tp57577_TGAC_v2_gene40181,
Tp57577_TGAC_v2_gene40257, Tp57577_TGAC_v2_gene40278, Tp57577_TGAC_v2_gene40365, Tp57577_TGAC_v2_gene40397, Tp57577_TGAC_v2_gene40419, Tp57577_TGAC_v2_gene40429, Tp57577_TGAC_v2_gene40447, Tp57577_TGAC_v2_gene40481, Tp57577_TGAC_v2_gene40506, Tp57577_TGAC_v2_gene40520, Tp57577_TGAC_v2_gene40532, Tp57577_TGAC_v2_gene4060, Tp57577_TGAC_v2_gene40621, Tp57577_TGAC_v2_gene40825, Tp57577_TGAC_v2_gene40855, Tp57577_TGAC_v2_gene4117, Tp57577_TGAC_v2_gene4156, Tp57577_TGAC_v2_gene416, Tp57577_TGAC_v2_gene4166, Tp57577_TGAC_v2_gene418, Tp57577_TGAC_v2_gene4287, Tp57577_TGAC_v2_gene4327, Tp57577_TGAC_v2_gene436, Tp57577_TGAC_v2_gene4367, Tp57577_TGAC_v2_gene4482,
Tp57577_TGAC_v2_gene4488, Tp57577_TGAC_v2_gene4551, Tp57577_TGAC_v2_gene4738, Tp57577_TGAC_v2_gene4860, Tp57577_TGAC_v2_gene4892, Tp57577_TGAC_v2_gene4976, Tp57577_TGAC_v2_gene5022, Tp57577_TGAC_v2_gene5026, Tp57577_TGAC_v2_gene5129, Tp57577_TGAC_v2_gene5182, Tp57577_TGAC_v2_gene5362, Tp57577_TGAC_v2_gene5384, Tp57577_TGAC_v2_gene5450, Tp57577_TGAC_v2_gene5555, Tp57577_TGAC_v2_gene5559, Tp57577_TGAC_v2_gene5570, Tp57577_TGAC_v2_gene5647, Tp57577_TGAC_v2_gene5655, Tp57577_TGAC_v2_gene5670, Tp57577_TGAC_v2_gene5773, Tp57577_TGAC_v2_gene5840, Tp57577_TGAC_v2_gene59, Tp57577_TGAC_v2_gene5906, Tp57577_TGAC_v2_gene5971, Tp57577_TGAC_v2_gene6056,
Tp57577_TGAC_v2_gene6102, Tp57577_TGAC_v2_gene6108, Tp57577_TGAC_v2_gene6253, Tp57577_TGAC_v2_gene6372, Tp57577_TGAC_v2_gene6534, Tp57577_TGAC_v2_gene6537, Tp57577_TGAC_v2_gene6643, Tp57577_TGAC_v2_gene666, Tp57577_TGAC_v2_gene6824, Tp57577_TGAC_v2_gene6971, Tp57577_TGAC_v2_gene7049, Tp57577_TGAC_v2_gene7131, Tp57577_TGAC_v2_gene7215, Tp57577_TGAC_v2_gene7256, Tp57577_TGAC_v2_gene7352, Tp57577_TGAC_v2_gene7555, Tp57577_TGAC_v2_gene7598, Tp57577_TGAC_v2_gene7650, Tp57577_TGAC_v2_gene7784, Tp57577_TGAC_v2_gene818, Tp57577_TGAC_v2_gene8307, Tp57577_TGAC_v2_gene8313, Tp57577_TGAC_v2_gene8333, Tp57577_TGAC_v2_gene8406, Tp57577_TGAC_v2_gene8424,
Tp57577_TGAC_v2_gene8598, Tp57577_TGAC_v2_gene8714, Tp57577_TGAC_v2_gene8730, Tp57577_TGAC_v2_gene8739, Tp57577_TGAC_v2_gene8954, Tp57577_TGAC_v2_gene8962, Tp57577_TGAC_v2_gene9008, Tp57577_TGAC_v2_gene924, Tp57577_TGAC_v2_gene9250, Tp57577_TGAC_v2_gene9306, Tp57577_TGAC_v2_gene9343, Tp57577_TGAC_v2_gene9412, Tp57577_TGAC_v2_gene9426, Tp57577_TGAC_v2_gene9514, Tp57577_TGAC_v2_gene9535, Tp57577_TGAC_v2_gene9554, Tp57577_TGAC_v2_gene9626, Tp57577_TGAC_v2_gene966, Tp57577_TGAC_v2_gene9678, Tp57577_TGAC_v2_gene9701, Tp57577_TGAC_v2_gene9708, Tp57577_TGAC_v2_gene9735, Tp57577_TGAC_v2_gene9757, Tp57577_TGAC_v2_gene984, Tp57577_TGAC_v2_gene9868
